Secondary metabolism > phenolics
Ceratophyllum demersum, MapMan bin assignment (PLAZA 5.0)

Identifier: 9.2
Parent bin: Secondary metabolism
Child terms with annotated genes: Secondary metabolism > phenolics > p-coumaroyl-CoA biosynthesis (22); Secondary metabolism > phenolics > flavonoid biosynthesis (30)

Secondary metabolism > phenolics > p-coumaroyl-CoA biosynthesis (22):
CDE02G0577, CDE02G1251, CDE02G2820, CDE02G4596, CDE03G0030, CDE04G1565, CDE04G1674, CDE04G3431, CDE04G3557, CDE04G3595, CDE05G0703, CDE05G2606, CDE06G1862, CDE06G2030, CDE06G2590, CDE06G2597, CDE07G0918, CDE07G1529, CDE07G1861, CDE08G1433, CDE11G0304, CDE12G0632

Secondary metabolism > phenolics > flavonoid biosynthesis (30):
CDE01G0693 CDE02G0173 CDE02G0186 CDE02G0880 CDE02G1104 CDE02G1828 CDE02G3741 CDE02G4203 CDE04G1329 CDE04G3682 CDE05G0446 CDE05G0544 CDE05G1314 CDE05G2113 CDE05G2344 CDE05G3201 CDE06G0937 CDE06G1150 CDE06G1489 CDE06G2839 CDE07G0050 CDE07G0319 CDE07G1335 CDE07G2041 CDE08G0785
CDE09G0840 CDE09G1030 CDE09G1363 CDE11G0930 CDE12G0230
